Pathway: Cysteine and methionine metabolism - Rhizobium lusitanum
KEGG pathway rls00270
Organism: Rhizobium lusitanum (Prokaryotes > Bacteria > Alphaproteobacteria > Rhizobium)
Projected from a reference pathway through KEGG orthologs, so not all of it need apply to this organism.
Class: Metabolism > Amino acid metabolism

Cysteine and methionine are sulfur-containing amino acids. Cysteine is synthesized from serine through different pathways in different organism groups. In bacteria and plants, cysteine is converted from serine (via acetylserine) by transfer of hydrogen sulfide. In animals, methionine-derived homocysteine is used as sulfur source and its condensation product with serine (cystathionine) is converted to cysteine. Cysteine is metabolized to pyruvate in multiple routes. Methionine is an essential amino acid, which animals cannot synthesize. In bacteria and plants, methionine is synthesized from aspartate. S-Adenosylmethionine (SAM), synthesized from methionine and ATP, is a methyl group donor in many important transfer reactions including DNA methylation for regulation of gene expression. SAM may also be used to regenerate methionine in the methionine salvage pathway.

Methionine degradation (module M00035, complete in this genome)
1) L-Methionine => S-Adenosyl-L-methionine. Orthophosphate + Diphosphate + S-Adenosyl-L-methionine <=> ATP + L-Methionine + H2O (R00177, EC 2.5.1.6). Catalysed by S-adenosylmethionine synthetase: HB780_28190.
2) S-Adenosyl-L-methionine => S-Adenosyl-L-homocysteine. S-Adenosyl-L-methionine + DNA cytosine <=> S-Adenosyl-L-homocysteine + 5-Methylcytosine in DNA (R04858, EC 2.1.1.37). Catalysed by DNA (cytosine-5)-methyltransferase 1: HB780_21680.
3) S-Adenosyl-L-homocysteine => L-Homocysteine. S-Adenosyl-L-homocysteine + H2O <=> Adenosine + L-Homocysteine (R00192, EC 3.13.2.1). Catalysed by adenosylhomocysteinase: HB780_25985, HB780_29545.
4) L-Serine + L-Homocysteine => L-Cystathionine. L-Serine + L-Homocysteine <=> L-Cystathionine + H2O (R01290, EC 4.2.1.22). Catalysed by cystathionine beta-synthase: HB780_12785.

Cysteine biosynthesis, serine => cysteine (module M00021, complete in this genome)
1) L-Serine <=> O-Acetyl-L-serine. L-Serine + Acetyl-CoA <=> O-Acetyl-L-serine + CoA (R00586, EC 2.3.1.30). Catalysed by serine O-acetyltransferase: cysE (HB780_13285), cysE (HB780_15215), cysE (HB780_22050).
2) O-Acetyl-L-serine + Hydrogen sulfide => L-Cysteine. O-Acetyl-L-serine + Hydrogen sulfide <=> L-Cysteine + Acetate (R00897, EC 2.5.1.47). Catalysed by cysteine synthase: HB780_07415, HB780_14785, cysK (HB780_27750).

Methionine biosynthesis, aspartate => homoserine => methionine (module M00017, partly present)
1) L-Aspartate => 4-Phospho-L-aspartate. ATP + L-Aspartate <=> ADP + 4-Phospho-L-aspartate (R00480, EC 2.7.2.4). Catalysed by aspartate kinase: HB780_23055.
2) 4-Phospho-L-aspartate => L-Aspartate 4-semialdehyde. L-Aspartate 4-semialdehyde + Orthophosphate + NADP+ <=> 4-Phospho-L-aspartate + NADPH + H+ (R02291, EC 1.2.1.11). Catalysed by aspartate-semialdehyde dehydrogenase: HB780_25695.
3) L-Aspartate 4-semialdehyde <=> L-Homoserine. L-Homoserine + NAD+ <=> L-Aspartate 4-semialdehyde + NADH + H+ (R01773, EC 1.1.1.3). Catalysed by homoserine dehydrogenase: HB780_15090. Alternatively: L-Homoserine + NADP+ <=> L-Aspartate 4-semialdehyde + NADPH + H+ (R01775, EC 1.1.1.3). Catalysed by homoserine dehydrogenase: HB780_15090.
4) L-Homoserine <=> O-Succinyl-L-homoserine. Succinyl-CoA + L-Homoserine <=> CoA + O-Succinyl-L-homoserine (R01777, EC 2.3.1.46). Catalysed by homoserine O-succinyltransferase/O-acetyltransferase: HB780_24965.
5) O-Succinyl-L-homoserine => L-Cystathionine. Reaction R03260. No gene is listed for this step.
6) From the product of step 3: L-Homoserine => O-Phospho-L-homoserine. Reaction R01771. No gene is listed for this step.
7) O-Phospho-L-homoserine => L-Cystathionine. Reaction R13363. No gene is listed for this step.
8) L-Cystathionine => L-Homocysteine. L-Cystathionine + H2O <=> L-Homocysteine + Ammonia + Pyruvate (R01286, EC 4.4.1.13). Catalysed by cysteine-S-conjugate beta-lyase: HB780_15190.
9) L-Homocysteine => L-Methionine. 5-Methyltetrahydrofolate + L-Homocysteine <=> Tetrahydrofolate + L-Methionine (R00946, EC 2.1.1.13). Catalysed by 5-methyltetrahydrofolate--homocysteine methyltransferase: bmt (HB780_17325), HB780_17385, metH (HB780_18320).

Further reactions
  5'-Methylthioadenosine => 5-Methylthio-D-ribose. 5'-Methylthioadenosine + H2O <=> Adenine + 5-Methylthio-D-ribose (R01401, EC 3.2.2.9). Catalysed by adenosylhomocysteine nucleosidase: HB780_27615.
  5'-Methylthioadenosine => S-Methyl-5-thio-D-ribose 1-phosphate. 5'-Methylthioadenosine + Orthophosphate <=> Adenine + S-Methyl-5-thio-D-ribose 1-phosphate (R01402, EC 2.4.2.28). Catalysed by purine-nucleoside/S-methyl-5'-thioadenosine phosphorylase / adenosine deaminase: pgeF (HB780_19020).
  S-Adenosyl-L-homocysteine => S-Ribosyl-L-homocysteine. S-Adenosyl-L-homocysteine + H2O <=> S-Ribosyl-L-homocysteine + Adenine (R00194, EC 3.2.2.9). Catalysed by adenosylhomocysteine nucleosidase: HB780_27615.
  L-Methionine => Methanethiol. L-Methionine + H2O <=> Methanethiol + Ammonia + 2-Oxobutanoate (R00654, EC 4.4.1.11). Catalysed by methionine-gamma-lyase: HB780_02170, HB780_12995.
  Methanethiol => L-Methionine. O-Acetyl-L-homoserine + Methanethiol <=> L-Methionine + Acetate (R00651, EC 2.5.1.49). Catalysed by O-acetylhomoserine (thiol)-lyase: HB780_32440.
  S-Adenosyl-L-methionine => N-Acyl-L-homoserine lactone + 5'-Methylthioadenosine. Acyl-[acyl-carrier protein] + S-Adenosyl-L-methionine <=> Acyl-carrier protein + 5'-Methylthioadenosine + N-Acyl-L-homoserine lactone (R08940, EC 2.3.1.184). Catalysed by acyl homoserine lactone synthase: HB780_00710, HB780_09065, HB780_13300.
  L-Homoserine => O-Acetyl-L-homoserine. Acetyl-CoA + L-Homoserine <=> CoA + O-Acetyl-L-homoserine (R01776, EC 2.3.1.31). Catalysed by homoserine O-succinyltransferase/O-acetyltransferase: HB780_24965.
  O-Acetyl-L-homoserine => L-Homocysteine. O-Acetyl-L-homoserine + Hydrogen sulfide <=> L-Homocysteine + Acetate (R01287, EC 2.5.1.49). Catalysed by O-acetylhomoserine (thiol)-lyase: HB780_32440.
  O-Acetyl-L-homoserine => L-Homocysteine. O-Acetyl-L-homoserine + Thiosulfate + Thioredoxin + H+ <=> L-Homocysteine + Sulfite + Thioredoxin disulfide + Acetate (R02026). Catalysed by O-acetylhomoserine (thiol)-lyase: HB780_32440.
  2-Oxobutanoate <=> (S)-2-Aminobutanoate. (S)-2-Aminobutanoate + 2-Oxoglutarate <=> 2-Oxobutanoate + L-Glutamate (R10991, EC 2.6.1.42). Catalysed by branched-chain amino acid aminotransferase: HB780_04425, HB780_30910.
  (S)-2-Aminobutanoate => gamma-L-Glutamyl-L-2-aminobutyrate. ATP + L-Glutamate + (S)-2-Aminobutanoate <=> ADP + Orthophosphate + gamma-L-Glutamyl-L-2-aminobutyrate (R10993, EC 6.3.2.2). Catalysed by glutamate---cysteine ligase: HB780_29520.
  O-Succinyl-L-homoserine => L-Homocysteine. O-Succinyl-L-homoserine + Hydrogen sulfide <=> L-Homocysteine + Succinate (R01288, EC 2.5.1.-). Catalysed by O-succinylhomoserine sulfhydrylase: HB780_28610.
  L-Cysteine <=> Pyruvate. L-Cysteine + H2O <=> Hydrogen sulfide + Pyruvate + Ammonia (R00782, EC 4.4.1.13). Catalysed by cysteine-S-conjugate beta-lyase: HB780_15190.
  3-Sulfino-L-alanine => 3-Sulfinylpyruvate. 3-Sulfino-L-alanine + 2-Oxoglutarate <=> 3-Sulfinylpyruvate + L-Glutamate (R02619, EC 2.6.1.1). Catalysed by aspartate aminotransferase: HB780_03590, HB780_18935.
  Mercaptopyruvate => Pyruvate. Mercaptopyruvate + Thioredoxin <=> Hydrogen sulfide + Pyruvate + Thioredoxin disulfide (R03105, EC 2.8.1.2). Catalysed by thiosulfate/3-mercaptopyruvate sulfurtransferase: sseA (HB780_14775).
  L-Cysteine <=> Mercaptopyruvate. L-Cysteine + 2-Oxoglutarate <=> Mercaptopyruvate + Glutamate (R00896, EC 2.6.1.1). Catalysed by aspartate aminotransferase: HB780_03590, HB780_18935.
  L-Cysteate <=> 3-Sulfopyruvate. L-Cysteate + 2-Oxoglutarate <=> 3-Sulfopyruvate + L-Glutamate (R02433, EC 2.6.1.1). Catalysed by aspartate aminotransferase: HB780_03590, HB780_18935.
  L-Cystine => Thiocysteine. L-Cystine + H2O <=> Pyruvate + Ammonia + Thiocysteine (R02408, EC 4.4.1.13). Catalysed by cysteine-S-conjugate beta-lyase: HB780_15190.
  L-Serine => Dehydroalanine. L-Serine <=> Dehydroalanine + H2O (R00590, EC 4.3.1.17). Catalysed by L-serine dehydratase: HB780_16125.
  O-Phospho-L-serine <=> 3-Phosphonooxypyruvate. O-Phospho-L-serine + 2-Oxoglutarate <=> 3-Phosphonooxypyruvate + L-Glutamate (R04173, EC 2.6.1.52). Catalysed by phosphoserine aminotransferase: HB780_02660, HB780_21050.
  3-Phosphonooxypyruvate <=> 3-Phospho-D-glycerate. 3-Phospho-D-glycerate + NAD+ <=> 3-Phosphonooxypyruvate + NADH + H+ (R01513, EC 1.1.1.95). Catalysed by D-3-phosphoglycerate dehydrogenase / 2-oxoglutarate reductase: serA (HB780_03160), HB780_10660, HB780_21045.
  O-Phospho-L-serine => L-Cysteine. O-Phospho-L-serine + Hydrogen sulfide <=> L-Cysteine + Orthophosphate (R07274, EC 2.5.1.47). Catalysed by cysteine synthase: HB780_07415, HB780_14785, cysK.
  1-Aminocyclopropane-1-carboxylate => 2-Oxobutanoate. 1-Aminocyclopropane-1-carboxylate + H2O <=> 2-Oxobutanoate + Ammonia (R00997, EC 3.5.99.7). Catalysed by 1-aminocyclopropane-1-carboxylate deaminase: HB780_08220.
  L-Methionine S-oxide => L-Methionine. L-Methionine + Thioredoxin disulfide + H2O <=> L-Methionine S-oxide + Thioredoxin (R02025, EC 1.8.4.14). Catalysed by L-methionine (R)-S-oxide reductase: HB780_30590.
  (2R)-3-Sulfolactate <=> 3-Sulfopyruvate. (2R)-3-Sulfolactate + NAD+ <=> 3-Sulfopyruvate + NADH + H+ (R07136, EC 1.1.1.37). Catalysed by malate dehydrogenase: mdh (HB780_23815).
  (2R)-3-Sulfolactate <=> 3-Sulfopyruvate. (2R)-3-Sulfolactate + NADP+ <=> 3-Sulfopyruvate + NADPH + H+ (R07137, EC 1.1.1.338). Catalysed by (2R)-3-sulfolactate dehydrogenase (NADP+): HB780_24490.

Compounds on the reference map, across all species
S-Adenosyl-L-methionine; S-Adenosyl-L-homocysteine; Pyruvate; L-Alanine; L-Aspartate; Glutathione; Sulfate; L-Serine; L-Methionine; Sulfite; L-Cysteine; 2-Oxobutanoate; L-Homocysteine; 5'-Methylthioadenosine; 3-Phospho-D-glycerate; L-Homoserine; Hydrogen sulfide; Methanethiol; L-Aspartate 4-semialdehyde; L-Cystine; L-Cysteate; 3-Sulfino-L-alanine; D-Cysteine; Mercaptopyruvate; O-Acetyl-L-serine; O-Phospho-L-serine; O-Acetyl-L-homoserine; O-Phospho-L-homoserine; O-Succinyl-L-homoserine; S-Adenosylmethioninamine; 4-Methylthio-2-oxobutanoic acid; 1-Aminocyclopropane-1-carboxylate; L-Homocystine; Thiocysteine; Dehydroalanine; L-Cystathionine; (S)-2-Aminobutanoate; L-Methionine S-oxide; 4-Phospho-L-aspartate; 5-Methylthio-D-ribose; N-Formylmethionine; 3-Phosphonooxypyruvate; S-Inosyl-L-homocysteine; S-Ribosyl-L-homocysteine; S-Methyl-5-thio-D-ribose 1-phosphate; S-Methyl-5-thio-D-ribulose 1-phosphate; Nicotianamine; Aminoacyl-L-methionine; S-Glutathionyl-L-cysteine; 3-Sulfinylpyruvate; 3-Sulfopyruvate; 3-Mercaptolactate; S-Sulfo-L-cysteine; Ethylene; 3-(Methylthio)propanoate; Sulfur dioxide; 1-Deoxy-D-xylulose 5-phosphate; HSO3-; (S)-3-Sulfolactate; (2R)-3-Sulfolactate; 1,2-Dihydroxy-5-(methylthio)pent-1-en-3-one; 2,3-Diketo-5-methylthiopentyl-1-phosphate; 2-Hydroxy-3-keto-5-methylthiopentenyl-1-phosphate; N-Acyl-L-homoserine lactone; 5'-S-Methyl-5'-thioinosine; gamma-L-Glutamyl-L-2-aminobutyrate; Ophthalmate; S-Methyl-1-thio-D-xylulose 5-phosphate

Modules complete in this genome
  Cysteine biosynthesis, serine => cysteine (M00021)
  Methionine degradation (M00035)

Related pathways
  Glycolysis / Gluconeogenesis; Alanine, aspartate and glutamate metabolism; Glycine, serine and threonine metabolism; Valine, leucine and isoleucine biosynthesis; Taurine and hypotaurine metabolism; Glutathione metabolism; Pyruvate metabolism; Propanoate metabolism; Pantothenate and CoA biosynthesis; Terpenoid backbone biosynthesis; Sulfur metabolism
